Proline biosynthesis in Thermosulfurimonas marina SU872

Genome GCF_012317585.1 (Thermodesulfobacteriota); 3 of 4 orthologous groups present.

- ProB, Glutamate 5-kinase (COG0263; EC 2.7.2.11): FVE67_RS05700 (WP_168719676.1, 376 aa)
- ProA, Gamma-glutamyl phosphate reductase (COG0014; EC 1.2.1.41): FVE67_RS08225 (WP_168720119.1, 419 aa)
- ProC, Pyrroline-5-carboxylate reductase (COG0345; EC 1.5.1.2): FVE67_RS04310 (WP_168719412.1, 269 aa)
Not found in this genome: OCDMu (COG2423)
